Cofactor and Prosthetic Group Biosynthesis in Desulfovibrio salexigens DSM 2638
Subsystem of EMBL GEMs Desulfovibrio salexigens DSM 2638, a genome-scale metabolic model of Desulfovibrio salexigens DSM 2638. It holds 104 reactions and 80 genes.
The model file names no subsystems; reactions are grouped by the subsystem or pathway that their identifiers have in BiGG, VMH, KEGG or MetaCyc, so a group may be only a fragment of its pathway.

1. 4-amino-4-deoxychorismate synthase (ADCS), EC 2.6.1.85
   Chorismate + L-Glutamine -> 4-amino-4-deoxychorismate + L-Glutamate  (cytosol)
   Genes: WP_015850982.1 or (WP_015850982.1 and WP_015852927.1)

2. 4-aminobenzoate synthase (ADCL), EC 4.1.3.38
   4-amino-4-deoxychorismate -> 4-Aminobenzoate + H+ + Pyruvate  (cytosol)
   Genes: WP_015850982.1 or WP_015851006.1

3. Dihydropteroate synthase (DHPS2), EC 2.5.1.15
   4-Aminobenzoate + 6-hydroxymethyl-dihydropterin pyrophosphate -> Dihydropteroate + Diphosphate  (cytosol)
   Genes: WP_015851672.1

4. Dihydrofolate synthase (DHFS), EC 6.3.2.17
   ATP + Dihydropteroate + L-Glutamate -> ADP + 7,8-Dihydrofolate + H+ + Phosphate  (cytosol)
   Genes: WP_015852062.1

5. Dihydrofolate reductase (DHFR), EC 1.5.1.3
   7,8-Dihydrofolate + H+ + NADPH <-> NADP+ + 5,6,7,8-Tetrahydrofolate  (cytosol)

6. 1-deoxy-D-xylulose 5-phosphate synthase (DXPS), EC 2.2.1.7
   Glyceraldehyde 3-phosphate + H+ + Pyruvate -> CO2 + 1-deoxy-D-xylulose 5-phosphate  (cytosol)
   Genes: WP_041722096.1

7. 1-deoxy-D-xylulose reductoisomerase (DXPRIi), EC 1.1.1.267
   1-deoxy-D-xylulose 5-phosphate + H+ + NADPH -> 2-C-methyl-D-erythritol 4-phosphate + NADP+  (cytosol)
   Genes: WP_015851134.1

8. 2-C-methyl-D-erythritol 4-phosphate cytidylyltransferase (MEPCT), EC 2.7.7.60
   2-C-methyl-D-erythritol 4-phosphate + CTP + H+ -> 4-(cytidine 5'-diphospho)-2-C-methyl-D-erythritol + Diphosphate  (cytosol)
   Genes: WP_015853224.1

9. 4-(cytidine 5'-diphospho)-2-C-methyl-D-erythritol kinase (CDPMEK), EC 2.7.1.148
   4-(cytidine 5'-diphospho)-2-C-methyl-D-erythritol + ATP -> 2-phospho-4-(cytidine 5'-diphospho)-2-C-methyl-D-erythritol + ADP + H+  (cytosol)
   Genes: WP_015852792.1

10. 2-C-methyl-D-erythritol 2,4-cyclodiphosphate synthase (MECDPS), EC 4.6.1.12
   2-phospho-4-(cytidine 5'-diphospho)-2-C-methyl-D-erythritol -> 2-C-methyl-D-erythritol 2,4-cyclodiphosphate + CMP  (cytosol)
   Genes: WP_015853224.1

11. Pyridoxine 5'-phosphate synthase (PDX5PS)
   1-deoxy-D-xylulose 5-phosphate + NAD+ + O-Phospho-4-hydroxy-L-threonine -> CO2 + H+ + 2 H2O + NADH + Pyridoxine 5'-phosphate + Phosphate  (cytosol)

12. Pyridoxine 5'-phosphate oxidase (PDX5POi), EC 1.4.3.5
   O2 + Pyridoxine 5'-phosphate -> Hydrogen peroxide + Pyridoxal 5'-phosphate  (cytosol)
   Genes: WP_015851870.1

13. D-alanine transaminase (ALATA_D2)
   D-Alanine + Pyridoxal 5'-phosphate -> Pyridoxamine 5'-phosphate + Pyruvate  (cytosol)
   Genes: WP_015851185.1

14. Pyridoxamine 5'-phosphate oxidase (PYAM5PO), EC 1.4.3.5
   H2O + O2 + Pyridoxamine 5'-phosphate -> Hydrogen peroxide + Ammonium + Pyridoxal 5'-phosphate  (cytosol)
   Genes: WP_015851870.1

15. Alanine transaminase (ALATA_L2)
   L-Alanine + Pyridoxal 5'-phosphate -> Pyridoxamine 5'-phosphate + Pyruvate  (cytosol)
   Genes: WP_015851185.1

16. Pyridoxal 5-phosphate phosphatase (PYDXPP), EC 3.1.3.74
   H2O + Pyridoxal 5'-phosphate -> Phosphate + Pyridoxal  (cytosol)
   Genes: WP_012765772.1

17. Pyridoxal kinase (PYDXK), EC 2.7.1.35
   ATP + Pyridoxal -> ADP + H+ + Pyridoxal 5'-phosphate  (cytosol)

18. Pyridoxine 5-phosphate phosphatase (PDXPP), EC 3.1.3.74
   H2O + Pyridoxine 5'-phosphate -> Phosphate + Pyridoxine  (cytosol)
   Genes: WP_012765772.1

19. Thiazole phosphate synthesis (THZPSN)
   ATP + L-Cysteine + 1-deoxy-D-xylulose 5-phosphate + L-Tyrosine -> 4-Methyl-5-(2-phosphoethyl)-thiazole + L-Alanine + AMP + CO2 + H+ + H2O + Diphosphate + 4-Hydroxy-benzyl alcohol  (cytosol)
   Genes: WP_015851215.1 or WP_015852518.1

20. Thiamine-phosphate diphosphorylase (TMPPP), EC 2.5.1.3
   2-Methyl-4-amino-5-hydroxymethylpyrimidine diphosphate + 4-Methyl-5-(2-phosphoethyl)-thiazole + H+ -> Diphosphate + Thiamin monophosphate  (cytosol)
   Genes: WP_015852521.1

21. Thiamine-phosphate kinase (TMPK), EC 2.7.4.16
   ATP + Thiamin monophosphate -> ADP + Thiamine diphosphate  (cytosol)
   Genes: WP_015852208.1

22. Thiazole phosphate synthesis (THZPSN3)
   ATP + Dehydroglycine + 1-deoxy-D-xylulose 5-phosphate + H+ + IscS with bound sulfur + NADPH -> 4-Methyl-5-(2-phosphoethyl)-thiazole + AMP + CO2 + 2 H2O + IscS sulfur acceptor protein + NADP+ + Diphosphate  (cytosol)

23. ISC Cysteine desulfuration (ICYSDS)
   L-Cysteine + IscS sulfur acceptor protein -> L-Alanine + IscS with bound sulfur  (cytosol)
   Genes: WP_012765732.1

24. ISC [2Fe-2S] regeneration (I2FE2SR)
   [2Fe-1S] desulfurated iron-sulfur cluster + IscS with bound sulfur + IscU scaffold protein -> 4 H+ + IscS sulfur acceptor protein + IscU with bound [2Fe-2S] cluster  (cytosol)
   Genes: WP_012765731.1 and WP_012765732.1

25. ISC [2Fe-2S] Synthesis II (I2FE2SS2)
   FADH2 + 2 Fe2+ + 2 IscS with bound sulfur + IscU with bound [2Fe-2S] cluster -> FAD + 6 H+ + 2 IscS sulfur acceptor protein + IscU with two bound [2Fe-2S] clusters  (cytosol)
   Genes: WP_012765731.1 and WP_012765732.1

26. ISC [4Fe-4S] Reduction (I4FE4SR)
   FADH2 + 2 H+ + IscU with two bound [2Fe-2S] clusters -> FAD + IscU with bound [4Fe-4S] cluster  (cytosol)
   Genes: WP_015852969.1 or (WP_012765731.1 and WP_012765732.1)

27. ISC [4Fe-4S] Transfer (I4FE4ST)
   4 H+ + IscU with bound [4Fe-4S] cluster -> [4Fe-4S] iron-sulfur cluster + IscU scaffold protein  (cytosol)
   Genes: WP_012765731.1 and WP_012765732.1

28. Lipoate synthase (LIPOS)
   [4Fe-4S] iron-sulfur cluster + 2 S-Adenosyl-L-methionine + H+ + NAD+ + Octanoate (protein bound) -> [2Fe-2S] iron-sulfur cluster + 2 5'-Deoxyadenosine + 2 Fe2+ + Lipoate (protein bound) + 2 L-Methionine + NADH  (cytosol)
   Genes: WP_015852674.1

29. Biotin synthase (BTS5)
   [2Fe-2S] iron-sulfur cluster + S-Adenosyl-L-methionine + Dethiobiotin -> [2Fe-1S] desulfurated iron-sulfur cluster + Biotin + 5'-Deoxyadenosine + H+ + L-Methionine  (cytosol)
   Genes: WP_015852845.1

30. Biotin synthase (BTS3r), EC 2.8.1.6
   Dethiobiotin + 2 Sulfur <-> Biotin + Hydrogen sulfide  (cytosol)
   Genes: WP_015851218.1

31. 5'-deoxyadenosine nuclosidase (5DOAN)
   5'-Deoxyadenosine + H2O -> 5'-deoxyribose + Adenine  (cytosol)

32. Sirohydrochlorin ferrochelatase (SHCHF), EC 4.99.1.4
   Fe2+ + Sirohydrochlorin -> 3 H+ + Siroheme  (cytosol)
   Genes: WP_015851844.1

33. ISC [2Fe-2S] Transfer (I2FE2ST)
   4 H+ + IscU with bound [2Fe-2S] cluster -> [2Fe-2S] iron-sulfur cluster + IscU scaffold protein  (cytosol)
   Genes: WP_012765731.1 and WP_012765732.1

34. MoaD sulfuration (nadh, assumed) (MOADSUx)
   IscS with bound sulfur + MoaD Protein with bound AMP + NADH -> AMP + IscS sulfur acceptor protein + MoaD Protein with thiocarboxylate + NAD+  (cytosol)
   Genes: WP_012765732.1 and WP_015852119.1

35. Molybdopterin synthase (MPTS)
   Cyclic pyranopterin monophosphate + Cu2+ + 2 MoaD Protein with thiocarboxylate -> 5 H+ + 2 MoaD Protein with carboxylate + Molybdopterin  (cytosol)

36. Molybdopterin synthase sulfurylase (MPTSS)
   ATP + H+ + MoaD Protein with carboxylate -> MoaD Protein with bound AMP + Diphosphate  (cytosol)
   Genes: WP_015851028.1

37. Molybdopterin adenylyltransferase (MPTAT), EC 2.7.7.75
   ATP + H+ + Molybdopterin -> Adenylated molybdopterin + Diphosphate  (cytosol)
   Genes: WP_081434599.1

38. Bis-molybdenum cofactor synthase (BMOCOS)
   Molybdenum cofactor + Adenylated molybdopterin -> AMP + Bis-molybdenum cofactor + Cu2+  (cytosol)
   Genes: WP_015850721.1 or WP_015850722.1 or WP_015853051.1

39. Bis-molybdopterin guanine dinucleotide synthase (single GDP) (BMOGDS1)
   Bis-molybdenum cofactor + GTP + H+ -> Bis-molybdopterin mono-guanine dinucleotide + Diphosphate  (cytosol)
   Genes: WP_015850723.1 or WP_015853051.1

40. Bis-molybdopterin guanine dinucleotide synthase (BMOGDS2)
   Bis-molybdopterin mono-guanine dinucleotide + GTP + H+ -> Bis-molybdopterin guanine dinucleotide + Diphosphate  (cytosol)
   Genes: WP_015850723.1 or WP_015853051.1

41. Molybdenum cofactor synthase (MOCOS)
   2 H+ + Molybdate + Adenylated molybdopterin -> AMP + Cu2+ + H2O + Molybdenum cofactor  (cytosol)
   Genes: WP_015850721.1 or WP_015850722.1 or WP_015853051.1

42. Glutamyl-tRNA synthetase (GLUTRS), EC 6.1.1.24
   ATP + L-Glutamate + TRNA (Glu) -> AMP + L-Glutamyl-tRNA(Glu) + Diphosphate  (cytosol)
   Genes: WP_015850556.1

43. Glutamyl-tRNA reductase (GLUTRR), EC 1.2.1.70
   L-Glutamyl-tRNA(Glu) + H+ + NADPH -> L-Glutamate 1-semialdehyde + NADP+ + TRNA (Glu)  (cytosol)
   Genes: WP_015851846.1

44. Glutamate-1-semialdehyde aminotransferase (G1SAT), EC 5.4.3.8
   L-Glutamate 1-semialdehyde <-> 5-Amino-4-oxopentanoate  (cytosol)
   Genes: WP_015850638.1

45. Porphobilinogen synthase (PPBNGS), EC 4.2.1.24
   2 5-Amino-4-oxopentanoate -> H+ + 2 H2O + Porphobilinogen  (cytosol)
   Genes: WP_015851122.1

46. Hydroxymethylbilane synthase (HMBS), EC 4.3.1.8
   H2O + 4 Porphobilinogen -> Hydroxymethylbilane + 4 Ammonium  (cytosol)
   Genes: WP_015850527.1

47. Uroporphyrinogen-III synthase (UPP3S), EC 4.2.1.75
   Hydroxymethylbilane -> H2O + Uroporphyrinogen III  (cytosol)
   Genes: WP_012765844.1

48. Uroporphyrinogen methyltransferase (UPP3MT), EC 2.1.1.107
   2 S-Adenosyl-L-methionine + Uroporphyrinogen III -> 2 S-Adenosyl-L-homocysteine + Dihydrosirohydrochlorin + H+  (cytosol)
   Genes: WP_012765844.1

49. Sirohydrochlorin dehydrogenase (NAD) (SHCHD2), EC 1.3.1.76
   Dihydrosirohydrochlorin + NAD+ -> H+ + NADH + Sirohydrochlorin  (cytosol)
   Genes: WP_015851844.1

50. O-Phospho-4-hydroxy-L-threonine:2-oxoglutarate aminotransferase (OHPBAT), EC 2.6.1.52
   L-Glutamate + 2-Oxo-3-hydroxy-4-phosphobutanoate <-> 2-Oxoglutarate + O-Phospho-4-hydroxy-L-threonine  (cytosol)
   Genes: WP_015851009.1

51. 4-amino-2-methyl-5-phosphomethylpyrimidine synthetase (AMPMS2)
   5-amino-1-(5-phospho-D-ribosyl)imidazole + H2O + NAD+ -> 4-Amino-2-methyl-5-phosphomethylpyrimidine + 2 Formate + 3 H+ + NADH  (cytosol)
   Genes: WP_015852210.1

52. Phosphomethylpyrimidine kinase (PMPK), EC 2.7.4.7
   4-Amino-2-methyl-5-phosphomethylpyrimidine + ATP -> 2-Methyl-4-amino-5-hydroxymethylpyrimidine diphosphate + ADP  (cytosol)
   Genes: WP_015851652.1

53. Aspartate 1-decarboxylase (ASP1DC), EC 4.1.1.15
   L-Aspartate + H+ -> Beta-Alanine + CO2  (cytosol)
   Genes: WP_015852118.1

54. Pantothenate synthase (PANTS), EC 6.3.2.1
   Beta-Alanine + ATP + (R)-Pantoate -> AMP + H+ + (R)-Pantothenate + Diphosphate  (cytosol)
   Genes: WP_015851160.1

55. Pantothenate kinase (PNTK), EC 2.7.1.33
   ATP + (R)-Pantothenate -> D-4'-Phosphopantothenate + ADP + H+  (cytosol)
   Genes: WP_015853291.1

56. Phosphopantothenate-cysteine ligase (PPNCL2), EC 6.3.2.5
   D-4'-Phosphopantothenate + CTP + L-Cysteine -> N-((R)-4-Phosphopantothenoyl)-L-cysteine + CMP + H+ + Diphosphate  (cytosol)
   Genes: WP_015853691.1

57. Phosphopantothenoylcysteine decarboxylase (PPCDC), EC 4.1.1.36
   N-((R)-4-Phosphopantothenoyl)-L-cysteine + H+ -> CO2 + Pantetheine 4'-phosphate  (cytosol)
   Genes: WP_015853691.1

58. Pantetheine-phosphate adenylyltransferase (PTPATi), EC 2.7.7.3
   ATP + H+ + Pantetheine 4'-phosphate -> Dephospho-CoA + Diphosphate  (cytosol)
   Genes: WP_015852283.1

59. Dephospho-CoA kinase (DPCOAK), EC 2.7.1.24
   ATP + Dephospho-CoA -> ADP + CoA + H+  (cytosol)

60. L-aspartate oxidase (ASPO3)
   L-Aspartate + Ubiquinone-8 -> H+ + Iminoaspartate + Ubiquinol-8  (cytosol)
   Genes: WP_041721806.1

61. Quinolinate synthase (QULNS), EC 2.5.1.72
   Dihydroxyacetone phosphate + Iminoaspartate -> 2 H2O + Phosphate + Quinolinate  (cytosol)
   Genes: WP_015851853.1

62. Nicotinate-nucleotide diphosphorylase (carboxylating) (NNDPR), EC 2.4.2.19
   2 H+ + 5-Phospho-alpha-D-ribose 1-diphosphate + Quinolinate -> CO2 + Nicotinate D-ribonucleotide + Diphosphate  (cytosol)
   Genes: WP_015851852.1

63. L-aspartate oxidase (ASPO4)
   L-Aspartate + Menaquinone 8 -> H+ + Iminoaspartate + Menaquinol 8  (cytosol)
   Genes: WP_041721806.1

64. L-aspartate oxidase (ASPO5), EC 1.5.99
   L-Aspartate + Fumarate -> H+ + Iminoaspartate + Succinate  (cytosol)
   Genes: WP_041721806.1

65. L-aspartate oxidase (ASPO6), EC 1.4.3.16
   L-Aspartate + O2 -> H+ + Hydrogen peroxide + Iminoaspartate  (cytosol)
   Genes: WP_041721806.1

66. Chorismate pyruvate lyase (CHRPL), EC 4.1.3.40
   Chorismate -> 4-Hydroxybenzoate + Pyruvate  (cytosol)
   Genes: WP_015850981.1

67. Cyclic pyranopterin monophosphate synthase (CPMPS), EC 4.1.99.18
   GTP + H2O -> Cyclic pyranopterin monophosphate + Diphosphate  (cytosol)
   Genes: WP_012765887.1 and WP_015852457.1

68. 3,4-Dihydroxy-2-butanone-4-phosphate synthase (DB4PS), EC 4.1.99.12
   D-Ribulose 5-phosphate -> 3,4-dihydroxy-2-butanone 4-phosphate + Formate + H+  (cytosol)
   Genes: WP_015850538.1 or WP_015851973.1

69. Riboflavin synthase (RBFSa), EC 2.5.1.78
   4-(1-D-Ribitylamino)-5-aminouracil + 3,4-dihydroxy-2-butanone 4-phosphate -> 6,7-Dimethyl-8-(1-D-ribityl)lumazine + 2 H2O + Phosphate  (cytosol)
   Genes: WP_015850537.1 or (WP_015850537.1 and WP_015850539.1)

70. Riboflavin synthase (RBFSb), EC 2.5.1.9
   2 6,7-Dimethyl-8-(1-D-ribityl)lumazine -> 4-(1-D-Ribitylamino)-5-aminouracil + Riboflavin  (cytosol)
   Genes: WP_015850537.1 or WP_015850539.1 or (WP_015850537.1 and WP_015850539.1)

71. Riboflavin kinase (RBFK), EC 2.7.1.26
   ATP + Riboflavin -> ADP + FMN + H+  (cytosol)
   Genes: WP_015852799.1

72. FMN adenylyltransferase (FMNAT), EC 2.7.7.2
   ATP + FMN + H+ -> FAD + Diphosphate  (cytosol)
   Genes: WP_015852799.1

73. 1-hydroxy-2-methyl-2-(E)-butenyl 4-diphosphate reductase (dmpp) (DMPPS), EC 1.17.1.2
   H+ + 1-hydroxy-2-methyl-2-(E)-butenyl 4-diphosphate + NADH -> Dimethylallyl diphosphate + H2O + NAD+  (cytosol)
   Genes: WP_015850595.1 or WP_015852636.1

74. Dimethylallyltranstransferase (DMATT), EC 2.5.1.1
   Dimethylallyl diphosphate + Isopentenyl diphosphate -> Geranyl diphosphate + Diphosphate  (cytosol)
   Genes: WP_015850624.1 or WP_015850648.1

75. Geranyltranstransferase (GRTT), EC 2.5.1.10
   Geranyl diphosphate + Isopentenyl diphosphate -> Farnesyl diphosphate + Diphosphate  (cytosol)
   Genes: WP_015850624.1 or WP_015850648.1

76. Octaprenyl pyrophosphate synthase (OCTDPS), EC 2.5.1.90
   Farnesyl diphosphate + 5 Isopentenyl diphosphate -> All-trans-Octaprenyl diphosphate + 5 Diphosphate  (cytosol)
   Genes: WP_015850648.1

77. 1,4-dihydroxy-2-naphthoate octaprenyltransferase (DHNAOT4), EC 2.5.1.74
   1,4-Dihydroxy-2-naphthoate + H+ + All-trans-Octaprenyl diphosphate -> 2-Demethylmenaquinol 8 + CO2 + Diphosphate  (cytosol)

78. S-adenosylmethione:2-demthylmenaquinole methyltransferase (menaquinone 8) (AMMQLT8), EC 2.1.1.163
   2-Demethylmenaquinol 8 + S-Adenosyl-L-methionine -> S-Adenosyl-L-homocysteine + H+ + Menaquinol 8  (cytosol)
   Genes: WP_015850644.1 or WP_015850740.1

79. Undecaprenyl diphosphate synthase (UDCPDPS), EC 2.5.1, 2.5.1.31, 2.5.1.
   Farnesyl diphosphate + 8 Isopentenyl diphosphate -> 8 Diphosphate + Undecaprenyl diphosphate  (cytosol)
   Genes: WP_041721708.1

80. Isopentenyl-diphosphate D-isomerase (IPDDI), EC 5.3.3.2
   Isopentenyl diphosphate <-> Dimethylallyl diphosphate  (cytosol)
   Genes: WP_015851810.1

81. Erythrose 4-phosphate dehydrogenase (E4PD), EC 1.2.1.72
   D-Erythrose 4-phosphate + H2O + NAD+ <-> 4-Phospho-D-erythronate + 2 H+ + NADH  (cytosol)
   Genes: WP_015853603.1

82. Erythronate 4-phosphate (4per) dehydrogenase (PERD), EC 1.1.1.290
   4-Phospho-D-erythronate + NAD+ <-> H+ + NADH + 2-Oxo-3-hydroxy-4-phosphobutanoate  (cytosol)

83. GDP diphosphokinase (GDPDPK), EC 2.7.6.5
   ATP + GDP -> AMP + H+ + Guanosine 3',5'-bis(diphosphate)  (cytosol)
   Genes: WP_015852641.1

84. Guanosine-3',5'-bis(diphosphate) 3'-diphosphatase (PPGPPDP), EC 3.1.7.2
   H2O + Guanosine 3',5'-bis(diphosphate) -> GDP + Diphosphate  (cytosol)
   Genes: WP_015850923.1

85. GTP cyclohydrolase I (GTPCI), EC 3.5.4.16
   GTP + H2O -> 2-Amino-4-hydroxy-6-(erythro-1,2,3-trihydroxypropyl)dihydropteridine triphosphate + Formate + H+  (cytosol)
   Genes: WP_015852859.1 or WP_015853163.1

86. Dihydroneopterin triphosphate pyrophosphatase (DNTPPA), EC 3.6.1.67
   2-Amino-4-hydroxy-6-(erythro-1,2,3-trihydroxypropyl)dihydropteridine triphosphate + H2O -> Dihydroneopterin monophosphate + H+ + Diphosphate  (cytosol)
   Genes: WP_012765703.1 or WP_015852112.1

87. Dihydroneopterin monophosphate dephosphorylase (DNMPPA), EC 3.6.1.-
   Dihydroneopterin monophosphate + H2O -> Dihydroneopterin + Phosphate  (cytosol)
   Genes: WP_012765703.1 or WP_015852112.1

88. Dihydroneopterin aldolase reversible (DHNPA2r), EC 4.1.2.25
   Dihydroneopterin <-> 6-hydroxymethyl dihydropterin + Glycolaldehyde  (cytosol)
   Genes: WP_015852877.1

89. 6-hydroxymethyl-dihydropterin pyrophosphokinase (HPPK2), EC 2.7.6.3
   6-hydroxymethyl dihydropterin + ATP -> 6-hydroxymethyl-dihydropterin pyrophosphate + AMP + H+  (cytosol)
   Genes: WP_081434587.1

90. GTP cyclohydrolase II (25drapp) (GTPCII2), EC 3.5.4.25
   GTP + 3 H2O -> 2,5-Diamino-6-(ribosylamino)-4-(3H)-pyrimidinone 5'-phosphate + Formate + 2 H+ + Diphosphate  (cytosol)
   Genes: WP_015850538.1

91. Diaminohydroxyphosphoribosylaminopryrimidine deaminase (25drapp) (DHPPDA2), EC 3.5.4.26
   2,5-Diamino-6-(ribosylamino)-4-(3H)-pyrimidinone 5'-phosphate + H+ + H2O -> 5-Amino-6-(5'-phosphoribosylamino)uracil + Ammonium  (cytosol)
   Genes: WP_041721620.1

92. 5-amino-6-(5-phosphoribosylamino)uracil reductase (APRAUR), EC 1.1.1.193
   5-Amino-6-(5'-phosphoribosylamino)uracil + H+ + NADPH -> 5-Amino-6-(5'-phosphoribitylamino)uracil + NADP+  (cytosol)
   Genes: WP_041721620.1

93. Pyrimidine phosphatase (PMDPHT), EC 3.1.3.-
   5-Amino-6-(5'-phosphoribitylamino)uracil + H2O -> 4-(1-D-Ribitylamino)-5-aminouracil + Phosphate  (cytosol)

94. GTP diphosphokinase (GTPDPK), EC 2.7.6.5
   ATP + GTP -> AMP + Guanosine 3'-diphosphate 5'-triphosphate + H+  (cytosol)
   Genes: WP_015852641.1

95. Guanosine 3'-diphosphate 5'-triphosphate 3'-diphosphatase (GDPTPDP), EC 3.1.7.2
   Guanosine 3'-diphosphate 5'-triphosphate + H2O -> GTP + Diphosphate  (cytosol)
   Genes: WP_015850923.1

96. Hydroxymethylpyrimidine kinase (ATP) (HMPK1), EC 2.7.1.49
   4-Amino-5-hydroxymethyl-2-methylpyrimidine + ATP -> 4-Amino-2-methyl-5-phosphomethylpyrimidine + ADP + H+  (cytosol)
   Genes: WP_015851652.1

97. 1-hydroxy-2-methyl-2-(E)-butenyl 4-diphosphate reductase (ipdp) (IPDPS), EC 1.17.1.2
   H+ + 1-hydroxy-2-methyl-2-(E)-butenyl 4-diphosphate + NADH -> H2O + Isopentenyl diphosphate + NAD+  (cytosol)
   Genes: WP_015850595.1 or WP_015852636.1

98. Lipoyl(octanoyl) transferase (LIPOCT)
   H+ + Octanoyl-ACP (n-C8:0ACP) -> Acyl carrier protein + Octanoate (protein bound)  (cytosol)
   Genes: WP_015852673.1

99. 3-methyl-2-oxobutanoate hydroxymethyltransferase (MOHMT), EC 2.1.2.11
   3-Methyl-2-oxobutanoate + H2O + 5,10-Methylenetetrahydrofolate -> 2-Dehydropantoate + 5,6,7,8-Tetrahydrofolate  (cytosol)
   Genes: WP_012765715.1

100. 2-dehydropantoate 2-reductase (DPR), EC 1.1.1.169
   2-Dehydropantoate + H+ + NADPH -> NADP+ + (R)-Pantoate  (cytosol)
   Genes: WP_015852268.1

101. NAD diphosphatase (NADDP), EC 3.6.1.9
   H2O + NAD+ -> AMP + 2 H+ + NMN  (cytosol)
   Genes: WP_015851714.1

102. NAD kinase (NADK), EC 2.7.1.23
   ATP + NAD+ -> ADP + H+ + NADP+  (cytosol)
   Genes: WP_015850906.1

103. Nicotinamidase (NNAM), EC 3.5.1.19
   H2O + Nicotinamide -> Nicotinate + Ammonium  (cytosol)
   Genes: WP_015850852.1 or WP_015852640.1

104. Tyrosine lyase (TYRL), EC 4.1.99.19
   S-Adenosyl-L-methionine + NADPH + L-Tyrosine -> P-Cresol + 5'-Deoxyadenosine + Dehydroglycine + H+ + L-Methionine + NADP+  (cytosol)
   Genes: WP_015852518.1